Cysteine degradation

Organism: Triticum urartu
Source: Plant Reactome R-TUR-1119612; GO: L-cysteine catabolic process (GO:0019448)

Inferred computationally, by protein orthology, from the curated rice pathway; names of forms and residue numbers follow that pathway's proteins.

Parent pathway: Amino acid catabolism

Steps (the source gives no order):

1. Conversion of L-Cys to L-Ala
a protein L-cysteine + L-Cys => L-Ala + a protein-S-sulfanylcysteine
Takes place in: mitochondrial matrix
Catalysed by: NFS1, cysteine desulfurase activity (EC 2.8.1.7)
Where:
  L-Cys = L-cysteine zwitterion
  L-Ala = L-alanine zwitterion

2. Conversion of L-Cys to sulfide
H2O + L-Cys => NH3 + PYR + S(2-)
Takes place in: cytosol
Catalysed by: TuG1812G0300002535.01, L-cysteine desulfhydrase activity (EC 4.4.1.1)
Where:
  PYR = pyruvate
  S(2-) = sulfide(2-)

3. Formation of sulfite
S-sulfanylglutathione + H2O + O2 => sulfite(2-) + GSH
Takes place in: mitochondrial matrix
Catalysed by: GLY3, sulfur dioxygenase activity (EC 1.13.11.18)
Where:
  GSH = glutathione

Participating genes (3): GLY3, NFS1, TuG1812G0300002535.01